Molybdopterin biosynthesis in Sulfuricella denitrificans skB26

Class: Cofactor biosynthesis. Proteins placed by automatic annotation (unreviewed entries).

Member: molybdopterin synthase (EC 2.8.1.12). Genes: SCD_n01271 (S6AA21)
  2 [molybdopterin-synthase sulfur-carrier protein]-C-terminal-Gly-aminoethanethioate + cyclic pyranopterin phosphate + H2O = molybdopterin + 2 [molybdopterin-synthase sulfur-carrier protein]-C-terminal Gly-Gly + 2 H(+) [RHEA:26333]
Member: molybdopterin adenylyltransferase (EC 2.7.7.75). Genes: mogA (SCD_n00834, S6A9T6)
  molybdopterin + ATP + H(+) = adenylyl-molybdopterin + diphosphate [RHEA:31331]
Member: molybdopterin molybdotransferase (EC 2.10.1.1). Genes: SCD_n01273 (S6B371)
  adenylyl-molybdopterin + molybdate = Mo-molybdopterin + AMP + H(+) [RHEA:35047]
Member: GTP 3',8-cyclase (EC 4.1.99.22). Genes: moaA1 (SCD_n03112, S6AKI2), moaA1 (SCD_n01290, S6AKJ0)
  GTP + AH2 + S-adenosyl-L-methionine = (8S)-3',8-cyclo-7,8-dihydroguanosine 5'-triphosphate + 5'-deoxyadenosine + L-methionine + A + H(+) [RHEA:49576]
Member: cyclic pyranopterin monophosphate synthase (EC 4.6.1.17). Genes: moaC (SCD_n00797, S6ABE8)
  (8S)-3',8-cyclo-7,8-dihydroguanosine 5'-triphosphate = cyclic pyranopterin phosphate + diphosphate [RHEA:49580]
Other members. Genes: SCD_n01272 (S6AGG0)
